CCND2
Organism: Homo sapiens

Predicted complexes listed under this subunit:
1. CCND1, CCND2, CCND3, CDKN1A, CCNB3 [hu.MAP3]
2. FGR, CCNO, CCND1, CCND2, CCND3, CDKN1A, CCNB3 [hu.MAP3]